One subsystem of AGORA2 Lactobacillus paraplantarum D2 1, a genome-scale metabolic model of Lactobacillus paraplantarum D2 1, version 2.01: 3 reactions and 5 genes.
Reactions are grouped by the subsystem they have in other AGORA2 strains.

1. 2-Oxobutanoate formate lyase, EC 2.3.1.54
   2-Oxobutanoate + CoA → Formate + Propanoyl-CoA  (cytoplasm)
   Genes: LPPLD21_RS09760

2. Phosphate acetyltransferase, EC 2.3.1.8
   phosphate + Propanoyl-CoA → CoA + Propanoyl phosphate  (cytoplasm)
   Genes: LPPLD21_RS04915

3. Propionate kinase, EC 2.7.2.1
   ADP + Propanoyl phosphate ⇌ ATP + Propionate  (cytoplasm)
   Genes: LPPLD21_RS03605 or LPPLD21_RS15625 or LPPLD21_RS06350

Subsystem: Propanoate metabolism